Organism: Neonectria ditissima. Proteins placed by automatic annotation (unreviewed entries).

Sub-pathway: protein N(6)-(lipoyl)lysine from octanoyl-[acyl-carrier-protein]
Step 2 of 2: lipoyl synthase (EC 2.8.1.8). Genes: AK830_g4594 (A0A0N8H7J9)
  [[Fe-S] cluster scaffold protein carrying a second [4Fe-4S](2+) cluster] + N(6)-octanoyl-L-lysyl-[protein] + 2 oxidized [2Fe-2S]-[ferredoxin] + 2 S-adenosyl-L-methionine + 4 H(+) = [[Fe-S] cluster scaffold protein] + N(6)-[(R)-dihydrolipoyl]-L-lysyl-[protein] + 4 Fe(3+) + 2 hydrogen sulfide + 2 5'-deoxyadenosine + 2 L-methionine + 2 reduced [2Fe-2S]-[ferredoxin] [RHEA:16585]

Pathway: protein lipoylation via endogenous pathway (protein modification) in Neonectria ditissima.
